# C5-Branched dibasic acid metabolism - Jeotgalibaca ciconiae
KEGG pathway jeh00660
Organism: Jeotgalibaca ciconiae (Prokaryotes > Bacteria > Bacilli > Jeotgalibaca)
Projected from a reference pathway through KEGG orthologs, so not all of it need apply to this organism.
Class: Metabolism > Carbohydrate metabolism

Isoleucine biosynthesis, pyruvate => 2-oxobutanoate (module M00535, partly present)
1. Pyruvate => (R)-2-Methylmalate. Reaction R07399. No gene is listed for this step.
2. (R)-2-Methylmalate <=> 2-Methylmaleate. (R)-2-Methylmalate <=> 2-Methylmaleate + H2O (R03896, EC 4.2.1.35). Catalysed by 3-isopropylmalate/(R)-2-methylmalate dehydratase large subunit: leuC (EJN90_02915); 3-isopropylmalate/(R)-2-methylmalate dehydratase small subunit: leuD (EJN90_02910).
3. 2-Methylmaleate <=> D-erythro-3-Methylmalate. 2-Methylmaleate + H2O <=> D-erythro-3-Methylmalate (R03898, EC 4.2.1.35). Catalysed by 3-isopropylmalate/(R)-2-methylmalate dehydratase large subunit: leuC; 3-isopropylmalate/(R)-2-methylmalate dehydratase small subunit: leuD.
4. D-erythro-3-Methylmalate <=> 2-Oxobutanoate. 2-Oxobutanoate + CO2 + NADH + H+ <=> D-erythro-3-Methylmalate + NAD+ (R00994, EC 1.1.1.85). Catalysed by 3-isopropylmalate dehydrogenase: leuB (EJN90_04570).

Further reactions
Pyruvate => (S)-2-Acetolactate. (S)-2-Acetolactate + CO2 <=> 2 Pyruvate (R00226, EC 2.2.1.6). Catalysed by acetolactate synthase I/II/III large subunit: ilvB (EJN90_12465); acetolactate synthase I/III small subunit: ilvN (EJN90_12470).
